Target: Dhrs4
Organism: Rattus norvegicus (translated from human by orthology)
Evidence: text mining, prediction, high-throughput screens or automatic expansion of pathway diagrams; not curated as such by hand
Identifier: Q8VID1
Protein name: Dehydrogenase/reductase SDR family member 4

Text-mined or predicted regulation:
- A0A0G2JSI8 regulates transcription of Dhrs4 [HTRIdb, RegNetwork, TRED, DoRothEA confidence D; PMID 20610535]
- Transcription factors without a cited paper, each regulates transcription of Dhrs4: A0A8I5ZMQ8 [ENCODE-proximal, PAZAR, DoRothEA confidence D]; Ets1, Foxa1, Foxp1, Gata3, Hnf4a, Mitf, Spi1, Tfap2c [PAZAR, DoRothEA confidence D]; Ppara [RegNetwork, TRED, DoRothEA confidence D]; Rad21 [ENCODE-proximal]